Organism: Certhia brachydactyla. Proteins placed by automatic annotation (unreviewed entries).

Member: sphingomyelin phosphodiesterase (EC 3.1.4.12). Genes: Smpd3 (CERBRA_R02544, A0A7L1VYE4)
  a sphingomyelin + H2O = phosphocholine + an N-acylsphing-4-enine + H(+) [RHEA:19253]
  an N-(acyl)-sphingosylphosphocholine + H2O = an N-acyl-sphingoid base + phosphocholine + H(+) [RHEA:45300]
  1-hexadecanoyl-sn-glycero-3-phosphocholine + H2O = 1-hexadecanoyl-sn-glycerol + phosphocholine + H(+) [RHEA:41119]
  1-O-octadecyl-sn-glycero-3-phosphocholine + H2O = 1-O-octadecyl-sn-glycerol + phosphocholine + H(+) [RHEA:39923]
  a sphingosylphosphocholine + H2O = a sphingoid base + phosphocholine + H(+) [RHEA:45296]
  N-(hexadecanoyl)-sphing-4-enine-1-phosphocholine + H2O = N-hexadecanoylsphing-4-enine + phosphocholine + H(+) [RHEA:45644]
  N-(tetracosanoyl)-sphing-4-enine-1-phosphocholine + H2O = N-tetracosanoyl-sphing-4-enine + phosphocholine + H(+) [RHEA:45324]
  N-(15Z-tetracosenoyl)sphing-4-enine-1-phosphocholine + H2O = N-(15Z-tetracosenoyl)-sphing-4-enine + phosphocholine + H(+) [RHEA:45320]
Member: ceramidase (EC 3.5.1.23). Genes: Acer2 (CERBRA_R01352, A0A7L1W1B4), Acer3 (CERBRA_R11420, A0A7L1WDH1)
  an N-acylsphing-4-enine + H2O = sphing-4-enine + a fatty acid [RHEA:20856]
  N-(9Z-octadecenoyl)-sphing-4-enine + H2O = sphing-4-enine + (9Z)-octadecenoate [RHEA:41299]
  an N-acylsphinganine + H2O = sphinganine + a fatty acid [RHEA:33551]
Member. Genes: Cers5 (CERBRA_R14530, A0A7L1VV26), Cers4 (CERBRA_R00227, A0A7L1VYP0), Cers6 (CERBRA_R09586, A0A7L1WSV2), Cers2 (CERBRA_R00886, A0A7L1WYF6)
  sphinganine + octadecanoyl-CoA = N-(octadecanoyl)-sphinganine + CoA + H(+) [RHEA:36547]
Member. Genes: Ugcg (CERBRA_R13230, A0A7L1WVI0)
  N-(9Z-octadecenoyl)-sphing-4-enine + UDP-alpha-D-xylose = beta-D-xylosyl-(1<->1')-N-(9Z-octadecenoyl)-sphing-4-enine + UDP + H(+) [RHEA:70247]
  UDP-alpha-D-xylose + an N-acylsphing-4-enine = a beta-D-xylosyl-(1<->1')-N-acylsphing-4-enine + UDP + H(+) [RHEA:70243]
Other members. Genes: Sptssb_0 (CERBRA_R00955, A0A7L1W854), Sptssb_1 (CERBRA_R02562, A0A7L1W8R7)

Pathway: sphingolipid metabolism (lipid metabolism) in Certhia brachydactyla.
